Pyridoxal 5'-phosphate salvage in Streptomyces cellostaticus

Class: Cofactor metabolism. Proteins placed by automatic annotation (unreviewed entries).

Sub-pathway: pyridoxal 5'-phosphate from pyridoxine 5'-phosphate
Step 1 of 1: pyridoxal 5'-phosphate synthase (EC 1.4.3.5). Genes: pdxH (AQI88_34745, A0A101NEY0)
  pyridoxine 5'-phosphate + O2 = pyridoxal 5'-phosphate + H2O2 [RHEA:15149]
  pyridoxamine 5'-phosphate + O2 + H2O = pyridoxal 5'-phosphate + H2O2 + NH4(+) [RHEA:15817]
